Autodegradation of Cdh1 by Cdh1:APC/C

Organism: Xenopus tropicalis
Source: Reactome R-XTR-174084; GO: anaphase-promoting complex-dependent catabolic process (GO:0031145)

Inferred computationally, by protein orthology, from the curated human pathway; names of forms and residue numbers follow that pathway's proteins.

References, PMID: 15029244

Parent pathway: APC/C-mediated degradation of cell cycle proteins

Steps in order:

Step 1: Multiubiquitination of APC/C-associated Cdh1
Equation: phospho-Cdh1:phospho-APC/C complex + 3 Ubiquitin → multiubiquitinated Cdh1 associated with APC/C
Location: nucleoplasm
Catalyst: phospho-Cdh1:phospho-APC/C complex, ubiquitin-protein transferase activity (active unit: phosphorylated anaphase promoting complex (APC/C)) (EC 6.3.2.19)
Where:
  phospho-Cdh1:phospho-APC/C complex = complex of p-FZR1, phosphorylated anaphase promoting complex (APC/C)
  p-FZR1: with phosphorylated residue
  phosphorylated anaphase promoting complex (APC/C) = complex of CDC23, Ghost homologue of UBE2D1, CDC27, anapc10, Ghost homologue of UBE2E1, Ghost homologue of ANAPC16, ANAPC5, CDC26, ANAPC4, CDC16, anapc11, Ghost homologue of UBE2C, Ghost homologue of UBE2S, ANAPC2, ANAPC1, ANAPC7, anapc15
  Ubiquitin = any of rps27a(1-76), ubc, uba52
  multiubiquitinated Cdh1 associated with APC/C = complex of 3 Ubiquitin, phospho-Cdh1:phospho-APC/C complex
References, PMID: 15029244
Follows, from another pathway: Ubiquitination of cell cycle proteins targeted by the APC/C:Cdh1complex (in APC/C:Cdh1 mediated degradation of Cdc20 and other APC/C:Cdh1 targeted proteins in late mitosis/early G1)
Followed by: step 2

Step 2: Degradation of multiubiquitinated Cdh1
Equation: multiubiquitinated Cdh1 associated with APC/C → 3 Ubiquitin + phosphorylated anaphase promoting complex (APC/C)
Location: nucleoplasm
Catalyst: 26S proteasome, endopeptidase activity
Where:
  26S proteasome = complex of 19S regulatory particle, 20S core particle
  19S regulatory particle = complex of 19S RP base, 19S RP lid
  19S RP base = complex of PSMC4:PSMC5, PSMC3:PSMC6, Ghost homologue of ADRM1, PSMD1, PSMC2:PSMC1:PSMD2
  PSMC4:PSMC5 = complex of PSMC5, PSMC4
  PSMC3:PSMC6 = complex of PSMC6, PSMC3
  PSMC2:PSMC1:PSMD2 = complex of PSMC2:PSMC1, PSMD2
  PSMC2:PSMC1 = complex of PSMC2, PSMC1
  19S RP lid = complex of PSMD8, 19S RP lid particle 2
  19S RP lid particle 2 = complex of 19S RP Lid Module 1, 19S RP lid particle 3
  19S RP Lid Module 1 = complex of PSMD7:PSMD12:PSMD13:PSMD14, PSMD11
  PSMD7:PSMD12:PSMD13:PSMD14 = complex of PSMD7, PSMD13, PSMD14, PSMD12
  19S RP lid particle 3 = complex of PSMD6, Ghost homologue of SEM1, PSMD3
  20S core particle = complex of 2 20S CP inner ring, 2 20S CP outer ring
  20S CP inner ring = complex of Ghost homologue of PSMB3, Ghost homologue of PSMB5, PSMB2, Ghost homologue of PSMB7, PSMB1, Ghost homologue of PSMB6, Ghost homologue of PSMB4
  20S CP outer ring = complex of PSMA3, PSMA1, PSMA5, PSMA7, PSMA6, PSMA4, PSMA2
References, PMID: 15029244

Participating genes (41): anapc1, anapc10, anapc11, anapc15, anapc2, anapc4, anapc5, anapc7, cdc16, cdc23, cdc26, cdc27, fzr1, psma1, psma2, psma3, psma4, psma5, psma6, psma7, psmb1, psmb2, psmc1, psmc2, psmc3, psmc4, psmc5, psmc6, psmd1, psmd11, psmd12, psmd13, psmd14, psmd2, psmd3, psmd6, psmd7, psmd8, rps27a, uba52, ubc